Pathway: Aminoacyl-tRNA biosynthesis - Natrinema pallidum
KEGG pathway npl00970
Organism: Natrinema pallidum (Prokaryotes > Archaea > Methanobacteriota > Natrinema)
Genes are placed on KEGG's reference pathway by orthology. The organism may not use every step.
Class: Genetic Information Processing > Translation

Reactions
* L-Tyrosine => L-Tyrosyl-tRNA(Tyr). ATP + L-Tyrosine + tRNA(Tyr) <=> AMP + Diphosphate + L-Tyrosyl-tRNA(Tyr) (R02918, EC 6.1.1.1). Catalysed by tyrosyl-tRNA synthetase: FGF80_05935.
* L-Alanine => L-Alanyl-tRNA. ATP + L-Alanine + tRNA(Ala) <=> AMP + Diphosphate + L-Alanyl-tRNA (R03038, EC 6.1.1.7). Catalysed by alanyl-tRNA synthetase: FGF80_03720, FGF80_00115.
* L-Arginine => L-Arginyl-tRNA(Arg). ATP + L-Arginine + tRNA(Arg) <=> AMP + Diphosphate + L-Arginyl-tRNA(Arg) (R03646, EC 6.1.1.19). Catalysed by arginyl-tRNA synthetase: FGF80_06845.
* L-Aspartate => L-Aspartyl-tRNA(Asn). ATP + L-Aspartate + tRNA(Asn) <=> AMP + Diphosphate + L-Aspartyl-tRNA(Asn) (R03647, EC 6.1.1.23). Catalysed by nondiscriminating aspartyl-tRNA synthetase: aspS (FGF80_05955).
* L-Asparaginyl-tRNA(Asn) => L-Aspartyl-tRNA(Asn). L-Asparaginyl-tRNA(Asn) + L-Glutamate + Orthophosphate + ADP <=> L-Aspartyl-tRNA(Asn) + L-Glutamine + ATP + H2O (R04212, EC 6.3.5.6). Catalysed by aspartyl-tRNA(Asn)/glutamyl-tRNA(Gln) amidotransferase subunit A: gatA (FGF80_10505); aspartyl-tRNA(Asn)/glutamyl-tRNA(Gln) amidotransferase subunit B: gatB (FGF80_14280); aspartyl-tRNA(Asn)/glutamyl-tRNA(Gln) amidotransferase subunit C: gatC (FGF80_10510).
* L-Cysteine => L-Cysteinyl-tRNA(Cys). ATP + L-Cysteine + tRNA(Cys) <=> AMP + Diphosphate + L-Cysteinyl-tRNA(Cys) (R03650, EC 6.1.1.16). Catalysed by cysteinyl-tRNA synthetase: FGF80_09920.
* Glutaminyl-tRNA => L-Glutamyl-tRNA(Gln). Glutaminyl-tRNA + L-Glutamate + Orthophosphate + ADP <=> L-Glutamyl-tRNA(Gln) + L-Glutamine + ATP + H2O (R03905, EC 6.3.5.7). Catalysed by aspartyl-tRNA(Asn)/glutamyl-tRNA(Gln) amidotransferase subunit A: gatA; aspartyl-tRNA(Asn)/glutamyl-tRNA(Gln) amidotransferase subunit B: gatB; aspartyl-tRNA(Asn)/glutamyl-tRNA(Gln) amidotransferase subunit C: gatC; glutamyl-tRNA(Gln) amidotransferase subunit E: gatE (FGF80_09870); glutamyl-tRNA(Gln) amidotransferase subunit D: gatD (FGF80_15100).
* Glycine => Glycyl-tRNA(Gly). ATP + Glycine + tRNA(Gly) <=> AMP + Diphosphate + Glycyl-tRNA(Gly) (R03654, EC 6.1.1.14). Catalysed by glycyl-tRNA synthetase: glyS (FGF80_17130).
* L-Histidine => L-Histidyl-tRNA(His). ATP + L-Histidine + tRNA(His) <=> AMP + Diphosphate + L-Histidyl-tRNA(His) (R03655, EC 6.1.1.21). Catalysed by histidyl-tRNA synthetase: FGF80_09440.
* L-Isoleucine => L-Isoleucyl-tRNA(Ile). ATP + L-Isoleucine + tRNA(Ile) <=> AMP + Diphosphate + L-Isoleucyl-tRNA(Ile) (R03656, EC 6.1.1.5). Catalysed by isoleucyl-tRNA synthetase: FGF80_00365.
* L-Leucine => L-Leucyl-tRNA. ATP + L-Leucine + tRNA(Leu) <=> AMP + Diphosphate + L-Leucyl-tRNA (R03657, EC 6.1.1.4). Catalysed by leucyl-tRNA synthetase: FGF80_13190, FGF80_01285.
* L-Lysine => L-Lysyl-tRNA. ATP + L-Lysine + tRNA(Lys) <=> AMP + Diphosphate + L-Lysyl-tRNA (R03658, EC 6.1.1.6). Catalysed by lysyl-tRNA synthetase, class I: FGF80_09390.
* L-Methionine => L-Methionyl-tRNA. ATP + L-Methionine + tRNA(Met) <=> AMP + Diphosphate + L-Methionyl-tRNA (R03659, EC 6.1.1.10). Catalysed by methionyl-tRNA synthetase: metG (FGF80_15115).
* L-Phenylalanine => L-Phenylalanyl-tRNA(Phe). ATP + L-Phenylalanine + tRNA(Phe) <=> AMP + Diphosphate + L-Phenylalanyl-tRNA(Phe) (R03660, EC 6.1.1.20). Catalysed by phenylalanyl-tRNA synthetase alpha chain: FGF80_01375; phenylalanyl-tRNA synthetase beta chain: FGF80_01370.
* L-Proline => L-Prolyl-tRNA(Pro). ATP + L-Proline + tRNA(Pro) <=> AMP + Diphosphate + L-Prolyl-tRNA(Pro) (R03661, EC 6.1.1.15). Catalysed by prolyl-tRNA synthetase: FGF80_08200.
* L-Serine => L-Seryl-tRNA(Ser). ATP + L-Serine + tRNA(Ser) <=> AMP + Diphosphate + L-Seryl-tRNA(Ser) (R03662, EC 6.1.1.11). Catalysed by seryl-tRNA synthetase: serS (FGF80_16125).
* L-Threonine => L-Threonyl-tRNA(Thr). ATP + L-Threonine + tRNA(Thr) <=> AMP + Diphosphate + L-Threonyl-tRNA(Thr) (R03663, EC 6.1.1.3). Catalysed by threonyl-tRNA synthetase: thrS (FGF80_06770).
* L-Tryptophan => L-Tryptophanyl-tRNA(Trp). ATP + L-Tryptophan + tRNA(Trp) <=> AMP + Diphosphate + L-Tryptophanyl-tRNA(Trp) (R03664, EC 6.1.1.2). Catalysed by tryptophanyl-tRNA synthetase: FGF80_01385.
* L-Valine => L-Valyl-tRNA(Val). ATP + L-Valine + tRNA(Val) <=> AMP + Diphosphate + L-Valyl-tRNA(Val) (R03665, EC 6.1.1.9). Catalysed by valyl-tRNA synthetase: FGF80_07670.
* L-Aspartate => L-Aspartyl-tRNA(Asp). tRNA(Asp) + L-Aspartate + ATP <=> L-Aspartyl-tRNA(Asp) + Diphosphate + AMP (R05577, EC 6.1.1.23). Catalysed by nondiscriminating aspartyl-tRNA synthetase: aspS.
* L-Glutamate => L-Glutamyl-tRNA(Glu). tRNA(Glu) + L-Glutamate + ATP <=> L-Glutamyl-tRNA(Glu) + Diphosphate + AMP (R05578, EC 6.1.1.17). Catalysed by glutamyl-tRNA synthetase: FGF80_03295.
* L-Serine => L-Seryl-tRNA(Sec). ATP + L-Serine + tRNA(Sec) <=> AMP + Diphosphate + L-Seryl-tRNA(Sec) (R08218, EC 6.1.1.11). Catalysed by seryl-tRNA synthetase: serS.

Other genes on the map
* FGF80_07330: tRNA-Ala [K14218]
* FGF80_13505: tRNA-Ala [K14218]
* FGF80_01600: tRNA-Ala [K14218]
* FGF80_09680: tRNA-Ala [K14218]
* FGF80_15510: tRNA-Ala [K14218]
* FGF80_16650: tRNA-Arg [K14219]
* FGF80_11850: tRNA-Arg [K14219]
* FGF80_15610: tRNA-Arg [K14219]
* FGF80_12345: tRNA-Arg [K14219]
* FGF80_15585: tRNA-Asn [K14220]
* FGF80_16210: tRNA-Asp [K14221]
* FGF80_16215: tRNA-Asp [K14221]
* FGF80_09665: tRNA-Cys [K14222]
* FGF80_13320: tRNA-Gln [K14223]
* FGF80_17240: tRNA-Gln [K14223]
* FGF80_02555: tRNA-Glu [K14224]
* FGF80_03875: tRNA-Glu [K14224]
* FGF80_15740: tRNA-Gly [K14225]
* FGF80_13490: tRNA-Gly [K14225]
* FGF80_06330: tRNA-Gly [K14225]
* FGF80_06335: tRNA-Gly [K14225]
* FGF80_16920: tRNA-Gly [K14225]
* FGF80_15360: tRNA-His [K14226]
* FGF80_15835: tRNA-Ile [K14227]
* FGF80_16005: tRNA-Leu [K14228]
* FGF80_04685: tRNA-Leu [K14228]
* FGF80_05125: tRNA-Leu [K14228]
* FGF80_02185: tRNA-Leu [K14228]
* FGF80_03195: tRNA-Leu [K14228]
* FGF80_09655: tRNA-Lys [K14229]
* FGF80_11665: tRNA-Lys [K14229]
* FGF80_02060: tRNA-Met [K14230]
* FGF80_08460: tRNA-Met [K14230]
* FGF80_14175: tRNA-Met [K14230]
* FGF80_15570: tRNA-Met [K14230]
* FGF80_15405: tRNA-Phe [K14231]
* FGF80_06140: tRNA-Pro [K14232]
* FGF80_13635: tRNA-Pro [K14232]
* FGF80_16370: tRNA-Pro [K14232]
* FGF80_10915: tRNA-Ser [K14233]
* FGF80_03170: tRNA-Ser [K14233]
* FGF80_06925: tRNA-Ser [K14233]
* FGF80_03820: tRNA-Ser [K14233]
* FGF80_05845: tRNA-Thr [K14234]
* FGF80_15715: tRNA-Thr [K14234]
* FGF80_06600: tRNA-Tyr [K14236]
* FGF80_15415: tRNA-Val [K14237]
* FGF80_05085: tRNA-Val [K14237]
* FGF80_02795: tRNA-Val [K14237]
